Organism: Pedobacter cryotolerans. Proteins placed by automatic annotation (unreviewed entries).

Sub-pathway: glycine from L-threonine
Step 2 of 2: glycine C-acetyltransferase (EC 2.3.1.29). Genes: kbl (FA045_15555, A0A4U1BZK1)
  glycine + acetyl-CoA = (2S)-2-amino-3-oxobutanoate + CoA [RHEA:20736]

Pathway: L-threonine degradation via oxydo-reductase pathway (amino-acid degradation) in Pedobacter cryotolerans.
